A KEGG organism pathway
Organism: Xanthomonas bundabergensis (Prokaryotes > Bacteria > other Gammaproteobacteria > Xanthomonas)
Projected from a reference pathway through KEGG orthologs, so not all of it need apply to this organism.
Only part of this genome's gene assignments is listed here.

Genes:
  ppk1 (AB3X10_17275): polyphosphate kinase [K00937; EC 2.7.4.1]
  pnp (AB3X10_14645): polyribonucleotide nucleotidyltransferase [K00962; EC 2.7.7.8]
  pcnB (AB3X10_12690): poly(A) polymerase [K00970; EC 2.7.7.19]
  eno (AB3X10_13285): enolase 1/2/3 [K01689; EC 4.2.1.11]
  rho (AB3X10_02965): transcription termination factor Rho [K03628]
  recQ (AB3X10_06215): ATP-dependent DNA helicase RecQ [K03654; EC 5.6.2.4]
  hfq (AB3X10_13205): host factor-I protein [K03666]
  rhlB (AB3X10_02975): ATP-dependent RNA helicase RhlB [K03732; EC 5.6.2.7]
  dnaK (AB3X10_09945): molecular chaperone DnaK [K04043]
  groL (AB3X10_20455): chaperonin GroEL [K04077; EC 5.6.1.7]
  AB3X10_10540: ribonuclease E/G [K08300; EC 3.1.26.12]
  AB3X10_19210: DEAD/DEAH box helicase [K11927; EC 5.6.2.7]
  rnr (AB3X10_08530): ribonuclease R [K12573; EC 3.1.13.1]
  ppk2 (AB3X10_17865): polyphosphate kinase [K22468; EC 2.7.4.34]

Name of this pathway: RNA degradation - Xanthomonas bundabergensis
KEGG pathway xbn03018
Class: Genetic Information Processing > Folding, sorting and degradation
